L-proline degradation into L-glutamate in Thermoflavifilum aggregans

Class: Amino-acid degradation. Proteins placed by automatic annotation (unreviewed entries).

Sub-pathway: L-glutamate from L-proline
Step 2 of 2: L-glutamate gamma-semialdehyde dehydrogenase (EC 1.2.1.88). Genes: BXY57_1935 (A0A2M9CWS0)
  L-glutamate 5-semialdehyde + NAD(+) + H2O = L-glutamate + NADH + 2 H(+) [RHEA:30235]
